A KEGG organism pathway
Organism: Acinetobacter lwoffii (Prokaryotes > Bacteria > other Gammaproteobacteria > Acinetobacter)
Derived from the reference map by orthology, which does not show that the pathway is active here.

Reaction sequence 1 (genes listed for only part of it):
(1) Palmitoyl-CoA => trans-Hexadec-2-enoyl-CoA. Palmitoyl-CoA + FAD <=> trans-Hexadec-2-enoyl-CoA + FADH2 (R01279, EC 1.3.8.7, 1.3.8.8, 1.3.99.-). Catalysed by acyl-CoA dehydrogenase: FOB21_02285, FOB21_02150; long-chain-acyl-CoA dehydrogenase: FOB21_07415, FOB21_04075; acyl-CoA dehydrogenase: FOB21_15275.
(2) trans-Hexadec-2-enoyl-CoA <=> (S)-3-Hydroxyhexadecanoyl-CoA. (S)-3-Hydroxyhexadecanoyl-CoA <=> trans-Hexadec-2-enoyl-CoA + H2O (R04738, EC 4.2.1.17). Catalysed by enoyl-CoA hydratase: FOB21_13050, FOB21_01425, FOB21_01535; 3-hydroxyacyl-CoA dehydrogenase / enoyl-CoA hydratase / 3-hydroxybutyryl-CoA epimerase: FOB21_06610; 3-hydroxyacyl-CoA dehydrogenase / enoyl-CoA hydratase / 3-hydroxybutyryl-CoA epimerase / enoyl-CoA isomerase: fadB (FOB21_11125).
(3) (S)-3-Hydroxyhexadecanoyl-CoA <=> 3-Oxopalmitoyl-CoA. (S)-3-Hydroxyhexadecanoyl-CoA + NAD+ <=> 3-Oxopalmitoyl-CoA + NADH + H+ (R04737, EC 1.1.1.35). Catalysed by 3-hydroxyacyl-CoA dehydrogenase / enoyl-CoA hydratase / 3-hydroxybutyryl-CoA epimerase: FOB21_06610; 3-hydroxyacyl-CoA dehydrogenase / enoyl-CoA hydratase / 3-hydroxybutyryl-CoA epimerase / enoyl-CoA isomerase: fadB.
(4) 3-Oxopalmitoyl-CoA <=> Tetradecanoyl-CoA + Acetyl-CoA. Tetradecanoyl-CoA + Acetyl-CoA <=> CoA + 3-Oxopalmitoyl-CoA (R03991, EC 2.3.1.16). Catalysed by acetyl-CoA acyltransferase: fadA (FOB21_11120).
(5) Tetradecanoyl-CoA => trans-Tetradec-2-enoyl-CoA. Tetradecanoyl-CoA + FAD <=> trans-Tetradec-2-enoyl-CoA + FADH2 (R03990, EC 1.3.8.7, 1.3.8.8, 1.3.99.-). Catalysed by acyl-CoA dehydrogenase: FOB21_02285, FOB21_02150; long-chain-acyl-CoA dehydrogenase: FOB21_07415, FOB21_04075; acyl-CoA dehydrogenase: FOB21_15275.
(6) trans-Tetradec-2-enoyl-CoA <=> (S)-3-Hydroxytetradecanoyl-CoA. (S)-3-Hydroxytetradecanoyl-CoA <=> trans-Tetradec-2-enoyl-CoA + H2O (R04740, EC 4.2.1.17). Catalysed by enoyl-CoA hydratase: FOB21_13050, FOB21_01425, FOB21_01535; 3-hydroxyacyl-CoA dehydrogenase / enoyl-CoA hydratase / 3-hydroxybutyryl-CoA epimerase: FOB21_06610; 3-hydroxyacyl-CoA dehydrogenase / enoyl-CoA hydratase / 3-hydroxybutyryl-CoA epimerase / enoyl-CoA isomerase: fadB.
(7) (S)-3-Hydroxytetradecanoyl-CoA <=> 3-Oxotetradecanoyl-CoA. (S)-3-Hydroxytetradecanoyl-CoA + NAD+ <=> 3-Oxotetradecanoyl-CoA + NADH (R04739, EC 1.1.1.35). Catalysed by 3-hydroxyacyl-CoA dehydrogenase / enoyl-CoA hydratase / 3-hydroxybutyryl-CoA epimerase: FOB21_06610; 3-hydroxyacyl-CoA dehydrogenase / enoyl-CoA hydratase / 3-hydroxybutyryl-CoA epimerase / enoyl-CoA isomerase: fadB.
(8) 3-Oxotetradecanoyl-CoA <=> Lauroyl-CoA + Acetyl-CoA. Lauroyl-CoA + Acetyl-CoA <=> CoA + 3-Oxotetradecanoyl-CoA (R03858, EC 2.3.1.16). Catalysed by acetyl-CoA acyltransferase: fadA.
(9) Lauroyl-CoA => 2-trans-Dodecenoyl-CoA. Lauroyl-CoA + FAD <=> 2-trans-Dodecenoyl-CoA + FADH2 (R03857, EC 1.3.8.7, 1.3.8.8, 1.3.99.-). Catalysed by acyl-CoA dehydrogenase: FOB21_02285, FOB21_02150; long-chain-acyl-CoA dehydrogenase: FOB21_07415, FOB21_04075; acyl-CoA dehydrogenase: FOB21_15275.
(10) 2-trans-Dodecenoyl-CoA <=> (S)-3-Hydroxydodecanoyl-CoA. (S)-3-Hydroxydodecanoyl-CoA <=> 2-trans-Dodecenoyl-CoA + H2O (R04170, EC 4.2.1.17). Catalysed by enoyl-CoA hydratase: FOB21_13050, FOB21_01425, FOB21_01535; 3-hydroxyacyl-CoA dehydrogenase / enoyl-CoA hydratase / 3-hydroxybutyryl-CoA epimerase: FOB21_06610; 3-hydroxyacyl-CoA dehydrogenase / enoyl-CoA hydratase / 3-hydroxybutyryl-CoA epimerase / enoyl-CoA isomerase: fadB.
(11) (S)-3-Hydroxydodecanoyl-CoA <=> 3-Oxododecanoyl-CoA. (S)-3-Hydroxydodecanoyl-CoA + NAD+ <=> 3-Oxododecanoyl-CoA + NADH + H+ (R04741, EC 1.1.1.35). Catalysed by 3-hydroxyacyl-CoA dehydrogenase / enoyl-CoA hydratase / 3-hydroxybutyryl-CoA epimerase: FOB21_06610; 3-hydroxyacyl-CoA dehydrogenase / enoyl-CoA hydratase / 3-hydroxybutyryl-CoA epimerase / enoyl-CoA isomerase: fadB.
(12) 3-Oxododecanoyl-CoA <=> Decanoyl-CoA + Acetyl-CoA. Decanoyl-CoA + Acetyl-CoA <=> CoA + 3-Oxododecanoyl-CoA (R04742, EC 2.3.1.16). Catalysed by acetyl-CoA acyltransferase: fadA.
(13) Decanoyl-CoA => trans-Dec-2-enoyl-CoA. Decanoyl-CoA + FAD <=> trans-Dec-2-enoyl-CoA + FADH2 (R04754, EC 1.3.8.7, 1.3.8.8, 1.3.99.-). Catalysed by acyl-CoA dehydrogenase: FOB21_02285, FOB21_02150; long-chain-acyl-CoA dehydrogenase: FOB21_07415, FOB21_04075; acyl-CoA dehydrogenase: FOB21_15275.
(14) trans-Dec-2-enoyl-CoA <=> (S)-Hydroxydecanoyl-CoA. (S)-Hydroxydecanoyl-CoA <=> trans-Dec-2-enoyl-CoA + H2O (R04744, EC 4.2.1.17). Catalysed by enoyl-CoA hydratase: FOB21_13050, FOB21_01425, FOB21_01535; 3-hydroxyacyl-CoA dehydrogenase / enoyl-CoA hydratase / 3-hydroxybutyryl-CoA epimerase: FOB21_06610; 3-hydroxyacyl-CoA dehydrogenase / enoyl-CoA hydratase / 3-hydroxybutyryl-CoA epimerase / enoyl-CoA isomerase: fadB.
(15) (S)-Hydroxydecanoyl-CoA <=> 3-Oxodecanoyl-CoA. Reaction R04743. No gene is listed for this step.
(16) 3-Oxodecanoyl-CoA <=> Octanoyl-CoA + Acetyl-CoA. Octanoyl-CoA + Acetyl-CoA <=> CoA + 3-Oxodecanoyl-CoA (R03778, EC 2.3.1.16). Catalysed by acetyl-CoA acyltransferase: fadA.
(17) Octanoyl-CoA => trans-Oct-2-enoyl-CoA. Octanoyl-CoA + FAD <=> trans-Oct-2-enoyl-CoA + FADH2 (R03777, EC 1.3.8.7, 1.3.8.8, 1.3.99.-). Catalysed by acyl-CoA dehydrogenase: FOB21_02285, FOB21_02150; long-chain-acyl-CoA dehydrogenase: FOB21_07415, FOB21_04075; acyl-CoA dehydrogenase: FOB21_15275.
(18) trans-Oct-2-enoyl-CoA <=> (S)-3-Hydroxyoctanoyl-CoA. (S)-3-Hydroxyoctanoyl-CoA <=> trans-Oct-2-enoyl-CoA + H2O (R04746, EC 4.2.1.17). Catalysed by enoyl-CoA hydratase: FOB21_13050, FOB21_01425, FOB21_01535; 3-hydroxyacyl-CoA dehydrogenase / enoyl-CoA hydratase / 3-hydroxybutyryl-CoA epimerase: FOB21_06610; 3-hydroxyacyl-CoA dehydrogenase / enoyl-CoA hydratase / 3-hydroxybutyryl-CoA epimerase / enoyl-CoA isomerase: fadB.
(19) (S)-3-Hydroxyoctanoyl-CoA <=> 3-Oxooctanoyl-CoA. (S)-3-Hydroxyoctanoyl-CoA + NAD+ <=> 3-Oxooctanoyl-CoA + NADH + H+ (R04745, EC 1.1.1.35). Catalysed by 3-hydroxyacyl-CoA dehydrogenase / enoyl-CoA hydratase / 3-hydroxybutyryl-CoA epimerase: FOB21_06610; 3-hydroxyacyl-CoA dehydrogenase / enoyl-CoA hydratase / 3-hydroxybutyryl-CoA epimerase / enoyl-CoA isomerase: fadB.
(20) 3-Oxooctanoyl-CoA <=> Hexanoyl-CoA + Acetyl-CoA. Hexanoyl-CoA + Acetyl-CoA <=> CoA + 3-Oxooctanoyl-CoA (R04747, EC 2.3.1.16). Catalysed by acetyl-CoA acyltransferase: fadA.
(21) Hexanoyl-CoA => trans-Hex-2-enoyl-CoA. Hexanoyl-CoA + FAD <=> trans-Hex-2-enoyl-CoA + FADH2 (R04751, EC 1.3.8.1, 1.3.8.7, 1.3.8.8, 1.3.99.-). Catalysed by butyryl-CoA dehydrogenase: FOB21_01430; acyl-CoA dehydrogenase: FOB21_02285, FOB21_02150; long-chain-acyl-CoA dehydrogenase: FOB21_07415, FOB21_04075; acyl-CoA dehydrogenase: FOB21_15275.
(22) trans-Hex-2-enoyl-CoA <=> (S)-Hydroxyhexanoyl-CoA. (S)-Hydroxyhexanoyl-CoA <=> trans-Hex-2-enoyl-CoA + H2O (R04749, EC 4.2.1.17). Catalysed by enoyl-CoA hydratase: FOB21_13050, FOB21_01425, FOB21_01535; 3-hydroxyacyl-CoA dehydrogenase / enoyl-CoA hydratase / 3-hydroxybutyryl-CoA epimerase: FOB21_06610; 3-hydroxyacyl-CoA dehydrogenase / enoyl-CoA hydratase / 3-hydroxybutyryl-CoA epimerase / enoyl-CoA isomerase: fadB.
(23) (S)-Hydroxyhexanoyl-CoA <=> 3-Oxohexanoyl-CoA. (S)-Hydroxyhexanoyl-CoA + NAD+ <=> 3-Oxohexanoyl-CoA + NADH + H+ (R04748, EC 1.1.1.35). Catalysed by 3-hydroxyacyl-CoA dehydrogenase / enoyl-CoA hydratase / 3-hydroxybutyryl-CoA epimerase: FOB21_06610; 3-hydroxyacyl-CoA dehydrogenase / enoyl-CoA hydratase / 3-hydroxybutyryl-CoA epimerase / enoyl-CoA isomerase: fadB.
(24) 3-Oxohexanoyl-CoA <=> Butanoyl-CoA + Acetyl-CoA. Acetyl-CoA + Butanoyl-CoA <=> CoA + 3-Oxohexanoyl-CoA (R01177, EC 2.3.1.16, 2.3.1.9). Catalysed by acetyl-CoA C-acetyltransferase: FOB21_01990, FOB21_06570, FOB21_06605, FOB21_02925; acetyl-CoA acyltransferase: fadA.
(25) Butanoyl-CoA => Crotonoyl-CoA. Butanoyl-CoA + FAD <=> FADH2 + Crotonoyl-CoA (R01175, EC 1.3.8.1, 1.3.8.7, 1.3.99.-). Catalysed by butyryl-CoA dehydrogenase: FOB21_01430; acyl-CoA dehydrogenase: FOB21_02285, FOB21_02150; acyl-CoA dehydrogenase: FOB21_15275.
(26) Crotonoyl-CoA <=> (S)-3-Hydroxybutanoyl-CoA. (S)-3-Hydroxybutanoyl-CoA <=> Crotonoyl-CoA + H2O (R03026, EC 4.2.1.17). Catalysed by enoyl-CoA hydratase: FOB21_13050, FOB21_01425, FOB21_01535; 3-hydroxyacyl-CoA dehydrogenase / enoyl-CoA hydratase / 3-hydroxybutyryl-CoA epimerase: FOB21_06610; 3-hydroxyacyl-CoA dehydrogenase / enoyl-CoA hydratase / 3-hydroxybutyryl-CoA epimerase / enoyl-CoA isomerase: fadB.
(27) (S)-3-Hydroxybutanoyl-CoA <=> Acetoacetyl-CoA. (S)-3-Hydroxybutanoyl-CoA + NAD+ <=> Acetoacetyl-CoA + NADH + H+ (R01975, EC 1.1.1.35). Catalysed by 3-hydroxyacyl-CoA dehydrogenase / enoyl-CoA hydratase / 3-hydroxybutyryl-CoA epimerase: FOB21_06610; 3-hydroxyacyl-CoA dehydrogenase / enoyl-CoA hydratase / 3-hydroxybutyryl-CoA epimerase / enoyl-CoA isomerase: fadB.
(28) Acetoacetyl-CoA <=> Acetyl-CoA. 2 Acetyl-CoA <=> CoA + Acetoacetyl-CoA (R00238, EC 2.3.1.16, 2.3.1.9). Catalysed by acetyl-CoA C-acetyltransferase: FOB21_01990, FOB21_06570, FOB21_06605, FOB21_02925; acetyl-CoA acyltransferase: fadA.

Further reactions:
* Hexadecanoic acid <=> Palmitoyl-CoA. ATP + Hexadecanoic acid + CoA <=> AMP + Palmitoyl-CoA + Diphosphate (R01280, EC 6.2.1.3). Catalysed by long-chain-fatty-acid---CoA ligase: FOB21_01480, FOB21_08570, FOB21_01330.
* (S)-3-Hydroxybutanoyl-CoA <=> (R)-3-Hydroxybutanoyl-CoA (R03276, EC 5.1.2.3). Catalysed by 3-hydroxyacyl-CoA dehydrogenase / enoyl-CoA hydratase / 3-hydroxybutyryl-CoA epimerase: FOB21_06610; 3-hydroxyacyl-CoA dehydrogenase / enoyl-CoA hydratase / 3-hydroxybutyryl-CoA epimerase / enoyl-CoA isomerase: fadB.
* Glutaryl-CoA => Crotonoyl-CoA. Glutaryl-CoA + FAD <=> FADH2 + Crotonoyl-CoA + CO2 (R02487, EC 1.3.8.6). Catalysed by glutaryl-CoA dehydrogenase: FOB21_01575.
* cis,cis-3,6-Dodecadienoyl-CoA <=> trans,cis-Lauro-2,6-dienoyl-CoA (R04756, EC 5.3.3.8). Catalysed by 3-hydroxyacyl-CoA dehydrogenase / enoyl-CoA hydratase / 3-hydroxybutyryl-CoA epimerase / enoyl-CoA isomerase: fadB.
* Primary alcohol <=> Aldehyde. Primary alcohol + NAD+ <=> Aldehyde + NADH + H+ (R00623, EC 1.1.1.1). Catalysed by alcohol dehydrogenase: FOB21_02890; S-(hydroxymethyl)glutathione dehydrogenase / alcohol dehydrogenase: FOB21_00780, FOB21_02100; alcohol dehydrogenase: FOB21_00255.
* Aldehyde <=> Fatty acid. Aldehyde + NAD+ + H2O <=> Fatty acid + NADH + H+ (R00631, EC 1.2.1.3). Catalysed by aldehyde dehydrogenase (NAD+): FOB21_03025.
* Fatty acid => omega-Hydroxy fatty acid. Fatty acid + Oxygen + 2 Reduced rubredoxin + 2 H+ <=> omega-Hydroxy fatty acid + 2 Oxidized rubredoxin + H2O (R01347, EC 1.14.15.3). Catalysed by alkane 1-monooxygenase: FOB21_02200.
* Oxidized rubredoxin => Reduced rubredoxin. 2 Reduced rubredoxin + NAD+ + H+ <=> 2 Oxidized rubredoxin + NADH (R02000, EC 1.18.1.1, 1.18.1.3). Catalysed by 3-phenylpropionate/trans-cinnamate dioxygenase ferredoxin reductase component: FOB21_11765; rubredoxin---NAD+ reductase: FOB21_14340.
* Reduced rubredoxin + Alkane => Primary alcohol + Oxidized rubredoxin. Alkane + 2 Reduced rubredoxin + Oxygen + 2 H+ <=> 2 Oxidized rubredoxin + Primary alcohol + H2O (R02281, EC 1.14.15.3). Catalysed by alkane 1-monooxygenase: FOB21_02200.

This pathway is Fatty acid degradation - Acinetobacter lwoffii.
KEGG pathway alw00071
Class: Metabolism > Lipid metabolism

Modules complete in this genome:
* beta-Oxidation, acyl-CoA synthesis (M00086)
* beta-Oxidation (M00087)
